# MicroRNAs in cancer - Rhinolophus ferrumequinum (greater horseshoe bat)
KEGG pathway rfq05206
Organism: Rhinolophus ferrumequinum (greater horseshoe bat) (Eukaryotes > Animals > Mammals > Chiroptera)
Genes are placed on KEGG's reference pathway by orthology. The organism may not use every step.
Class: Human Diseases > Cancer: overview

Genes
* WNT3 (117012677): proto-oncogene Wnt-3 isoform X1 [K00312]
* WNT3A (117016493): protein Wnt-3a [K00312]
* HMOX1 (117029268): heme oxygenase 1 [K00510; EC 1.14.14.18]
* DNMT1 (117037997): LOW QUALITY PROTEIN: DNA (cytosine-5)-methyltransferase 1 [K00558; EC 2.1.1.37]
* PIK3CD (117027443): phosphatidylinositol 4,5-bisphosphate 3-kinase catalytic subunit delta isoform isoform X1 [K00922; EC 2.7.1.153]
* PIK3CA (117035064): phosphatidylinositol 4,5-bisphosphate 3-kinase catalytic subunit alpha isoform [K00922; EC 2.7.1.153]
* PIK3CB (117037029): phosphatidylinositol 4,5-bisphosphate 3-kinase catalytic subunit beta isoform [K00922; EC 2.7.1.153]
* PTEN (117035771): phosphatidylinositol 3,4,5-trisphosphate 3-phosphatase and dual-specificity protein phosphatase PTEN isoform X1 [K01110; EC 3.1.3.16, 3.1.3.48, 3.1.3.67]
* PLCG1 (117015909): 1-phosphatidylinositol 4,5-bisphosphate phosphodiesterase gamma-1 isoform X1 [K01116; EC 3.1.4.11]
* PLAU (117035764): urokinase-type plasminogen activator [K01348; EC 3.4.21.73]
* MMP9 (117015819): matrix metalloproteinase-9 [K01403; EC 3.4.24.35]
* GLS (117025726): glutaminase kidney isoform, mitochondrial isoform X1 [K01425; EC 3.5.1.2]
* GLS2 (117028480): glutaminase liver isoform, mitochondrial isoform X1 [K01425; EC 3.5.1.2]
* APC (117024772): adenomatous polyposis coli protein isoform X1 [K02085]
* APC2 (117037610): adenomatous polyposis coli protein 2 isoform X1 [K02085]
* CDK6 (117012188): cyclin-dependent kinase 6 isoform X1 [K02091; EC 2.7.11.22]
* BCL2 (117011845): apoptosis regulator Bcl-2 [K02161]
* BCL2L2 (117023889): bcl-2-like protein 2 [K02163]
* CASP3 (117021507): caspase-3 isoform X1 [K02187; EC 3.4.22.56]
* FZD3 (117038134): frizzled-3 isoform X1 [K02329]
* MCL1 (117014629): induced myeloid leukemia cell differentiation protein Mcl-1 [K02539]
* NFKB1 (117022439): nuclear factor NF-kappa-B p105 subunit isoform X1 [K02580]
* NOTCH1 (117031936): neurogenic locus notch homolog protein 1 [K02599]
* PIK3R1 (117024531): phosphatidylinositol 3-kinase regulatory subunit alpha isoform X1 [K02649]
* PIK3R3 (117027160): phosphoinositide-3-kinase regulatory subunit alpha/beta/delta [K02649]
* PIK3R2 (117038261): phosphatidylinositol 3-kinase regulatory subunit beta isoform X1 [K02649]
* PRKCA (117012818): protein kinase C alpha type isoform X1 [K02677; EC 2.7.11.13]
* 117013636: GTPase HRas-like [K02833]
* HRAS (117029835): LOW QUALITY PROTEIN: GTPase HRas [K02833]
* SOS2 (117022939): son of sevenless homolog 2 isoform X1 [K03099]
* SOS1 (117032869): son of sevenless homolog 1 isoform X1 [K03099]
* PDGFA (117016876): platelet-derived growth factor subunit A isoform X1 [K04359]
* EGFR (117012187): epidermal growth factor receptor isoform X1 [K04361; EC 2.7.10.1]
* PDGFRA (117022011): platelet-derived growth factor receptor alpha isoform X1 [K04363; EC 2.7.10.1]
* GRB2 (117013296): growth factor receptor-bound protein 2 [K04364]
* RAF1 (117037259): RAF proto-oncogene serine/threonine-protein kinase isoform X1 [K04366; EC 2.7.11.1]
* MAP2K1 (117022968): dual specificity mitogen-activated protein kinase kinase 1 [K04368; EC 2.7.12.2]
* MAP2K2 (117037633): dual specificity mitogen-activated protein kinase kinase 2 [K04369; EC 2.7.12.2]
* MAPK1 (117017296): mitogen-activated protein kinase 1 [K04371; EC 2.7.11.24]
* MYC (117034063): myc proto-oncogene protein [K04377]
* STMN1 (117027474): stathmin [K04381]
* CRK (117012945): adapter molecule crk isoform X1 [K04438]
* CRKL (117017506): crk-like protein [K04438]
* RPS6KA5 (117022924): ribosomal protein S6 kinase alpha-5 isoform X1 [K04445; EC 2.7.11.1]
* TP53 (117013763): cellular tumor antigen p53 [K04451]
* MAPK7 (117013633): mitogen-activated protein kinase 7 isoform X1 [K04464; EC 2.7.11.24]
* CREBBP (117019455): CREB-binding protein isoform X1 [K04498; EC 2.3.1.48]
* EP300 (117028155): histone acetyltransferase p300 [K04498; EC 2.3.1.48]
* CCND1 (117030194): G1/S-specific cyclin-D1 [K04503]
* RHOA (117036663): transforming protein RhoA [K04513]
* ROCK1 (117011752): rho-associated protein kinase 1 isoform X1 [K04514; EC 2.7.11.39]
* BMPR2 (117025507): bone morphogenetic protein receptor type-2 [K04671; EC 2.7.11.30]
* STAT3 (117013100): signal transducer and activator of transcription 3 isoform X1 [K04692]
* SOCS1 (117019816): suppressor of cytokine signaling 1 [K04694]
* PIM1 (117020616): serine/threonine-protein kinase pim-1 [K04702; EC 2.7.11.1]
* ATM (117030407): serine-protein kinase ATM isoform X1 [K04728; EC 2.7.11.1]
* ERBB2 (117013264): receptor tyrosine-protein kinase erbB-2 [K05083; EC 2.7.10.1]
* ERBB3 (117028913): receptor tyrosine-protein kinase erbB-3 isoform X1 [K05084; EC 2.7.10.1]
* PDGFRB (117016666): platelet-derived growth factor receptor beta isoform X1 [K05089; EC 2.7.10.1]
* FGFR3 (117022243): fibroblast growth factor receptor 3 isoform X1 [K05094; EC 2.7.10.1]
* MET (117018153): hepatocyte growth factor receptor isoform X1 [K05099; EC 2.7.10.1]
* VEGFA (117016780): vascular endothelial growth factor A isoform X1 [K05448]
* EFNA3 (117014273): ephrin-A3 isoform X1 [K05462]
* EFNA1 (117014777): ephrin-A1 [K05462]
* EFNA4 (117014844): ephrin-A4 isoform X1 [K05462]
* EFNA5 (117025140): ephrin-A5 isoform X1 [K05462]
* 117038068: ephrin-A2 isoform X1 [K05462]
* ABCB1 (117012299): ATP-dependent translocase ABCB1 isoform X1 [K05658; EC 7.6.2.2]
* ABCC1 (117019464): multidrug resistance-associated protein 1 isoform X1 [K05665; EC 7.6.2.3]
* PAK4 (117034873): serine/threonine-protein kinase PAK 4 [K05734; EC 2.7.11.1]
* RDX (117030286): radixin isoform X1 [K05762]
* PLCG2 (117034806): 1-phosphatidylinositol 4,5-bisphosphate phosphodiesterase gamma-2 [K05859; EC 3.1.4.11]
* CDC25B (117016166): M-phase inducer phosphatase 2 isoform X1 [K05866; EC 3.1.3.48]
* CDC25C (117016695): M-phase inducer phosphatase 3 isoform X1 [K05867; EC 3.1.3.48]
* HDAC2 (117020431): histone deacetylase 2 [K06067; EC 3.5.1.98]
* HDAC1 (117027584): histone deacetylase 1 [K06067; EC 3.5.1.98]
* TNR (117014329): tenascin-R isoform X1 [K06252]
* TNN (117014867): tenascin-N isoform X1 [K06252]
* TNXB (117016487): tenascin-X [K06252]
* TNC (117032123): tenascin isoform X1 [K06252]
* CD44 (117030577): CD44 antigen isoform X1 [K06256]
* SHC1 (117014851): SHC-transforming protein 1 isoform X1 [K06279]
* ITGA5 (117028364): integrin alpha-5 [K06484]
* ITGB3 (117013435): integrin beta-3 [K06493]
* ABL1 (117031775): tyrosine-protein kinase ABL1 isoform X1 [K06619; EC 2.7.10.2]
* E2F3 (117027379): transcription factor E2F3 [K06620]
* 117032138: cyclin-dependent kinase inhibitor 2A [K06621]
* CDKN1B (117029064): cyclin-dependent kinase inhibitor 1B [K06624]
* CDKN1A (117020319): cyclin-dependent kinase inhibitor 1 [K06625]
* CCNE2 (117033712): LOW QUALITY PROTEIN: G1/S-specific cyclin-E2 [K06626]
* CCNE1 (117034270): G1/S-specific cyclin-E1 isoform X1 [K06626]
* MDM2 (117029053): E3 ubiquitin-protein ligase Mdm2 [K06643; EC 2.3.2.27]
* 117033422: E3 ubiquitin-protein ligase Mdm2 [K06643; EC 2.3.2.27]
* CDC25A (117037274): M-phase inducer phosphatase 1 isoform X1 [K06645; EC 3.1.3.48]
* IRS2 (117021767): insulin receptor substrate 2 isoform X1 [K07187]
* MTOR (117026614): serine/threonine-protein kinase mTOR [K07203; EC 2.7.11.1]
* RPTOR (117012918): regulatory-associated protein of mTOR isoform X1 [K07204]
* IKBKB (117021384): inhibitor of nuclear factor kappa-B kinase subunit beta isoform X1 [K07209; EC 2.7.11.10]
* 117033397: cytochrome P450 1B1 [K07410; EC 1.14.14.1]
* 117015976: 1,25-dihydroxyvitamin D(3) 24-hydroxylase, mitochondrial [K07436; EC 1.14.15.16]
* VIM (117019215): vimentin [K07606]
* KRAS (117028978): GTPase KRas isoform X1 [K07827]
* NRAS (117014672): GTPase NRas [K07828]
* MMP16 (117034013): matrix metalloproteinase-16 (membrane-inserted) [K07996; EC 3.4.24.-]
* EZR (117019635): LOW QUALITY PROTEIN: ezrin [K08007]
* DDIT4 (117036399): DNA damage-inducible transcript 4 protein [K08270]
* ST14 (117017813): suppressor of tumorigenicity 14 protein [K08670; EC 3.4.21.109]
* HMGA2 (117028557): high mobility group protein HMGI-C isoform X1 [K09283]
* HOXD10 (117025982): homrobox protein Hox-D10 [K09295]
* ZEB1 (117022052): zinc finger homeobox protein 1 [K09299]
* E2F2 (117027190): transcription factor E2F2 [K09389]
* RASSF1 (117037216): ras association domain-containing protein 1 isoform X1 [K09850]
* MDM4 (117014278): protein Mdm4 [K10127]
* SERPINB5 (117038731): serpin B5 [K10139]
* CCNG1 (117016910): cyclin G1 [K10145]
* TP63 (117013152): tumor protein p63 [K10149]
* CCND2 (117028515): G1/S-specific cyclin-D2 [K10151]
* TPM1 (117023537): tropomyosin alpha-1 chain isoform X1 [K10373]
* UBE2I (117019598): SUMO-conjugating enzyme UBC9 [K10577]
* BRCA1 (117013957): breast cancer type 1 susceptibility protein isoform X1 [K10605; EC 2.3.2.27]
* HDAC5 (117012926): histone deacetylase 5 isoform X1 [K11406; EC 3.5.1.98]
* HDAC4 (117025827): histone deacetylase 4 isoform X1 [K11406; EC 3.5.1.98]
* SIRT1 (117035946): NAD-dependent protein deacetylase sirtuin-1 isoform X1 [K11411; EC 2.3.1.286]
* EZH2 (117018256): histone-lysine N-methyltransferase EZH2 isoform X1 [K11430; EC 2.1.1.356]
* BMI1 (117019167): polycomb complex protein BMI-1 [K11459]
* DICER1 (117022998): endoribonuclease Dicer isoform X1 [K11592; EC 3.1.26.-]
* PTGS2 (117014281): prostaglandin G/H synthase 2 [K11987; EC 1.14.99.1]
* TRIM71 (117037141): E3 ubiquitin-protein ligase TRIM71 [K12035; EC 2.3.2.27]
* MARCKS (117020455): myristoylated alanine-rich C-kinase substrate [K12561]
* TGFB2 (117018527): transforming growth factor beta-2 proprotein isoform X1 [K13376]
* SLC7A1 (117021356): solute carrier family 7 (cationic amino acid transporter), member 1 [K13863]
* BAK1 (117020728): bcl-2 homologous antagonist/killer [K14021]
* SLC45A3 (117014736): solute carrier family 45, member 3 [K15379]
* IRS1 (117025871): insulin receptor substrate 1 [K16172]
* BCL2L11 (117019288): bcl-2-like protein 11 isoform X1 [K16341]
* THBS1 (117023582): thrombospondin-1 [K16857]
* PDCD4 (117036355): programmed cell death protein 4 [K16865]
* TIMP3 (117028239): metalloproteinase inhibitor 3 [K16866]
* SPRY2 (117021689): protein sprouty homolog 2 [K17383]
* PDGFB (117029043): platelet-derived growth factor subunit B [K17386]
* KIF23 (117024036): kinesin-like protein KIF23 isoform X1 [K17387]
* CDCA5 (117030664): sororin [K17390]
* IGF2BP1 (117013591): insulin-like growth factor 2 mRNA-binding protein 1 [K17391]
* DNMT3A (117033250): DNA (cytosine-5)-methyltransferase 3A isoform X1 [K17398; EC 2.1.1.37]
* ZFPM2 (117034040): zinc finger protein ZFPM2 [K17442]
* SHC4 (117023566): SHC-transforming protein 4 isoform X1 [K17449]
* E2F1 (117016274): transcription factor E2F1 [K17454]
* BMF (117023607): Bcl-2-modifying factor [K17460]
* RECK (117032409): reversion-inducing-cysteine-rich protein with kazal motifs [K17461]
* PRKCE (117033065): protein kinase C epsilon type isoform X1 [K18050; EC 2.7.11.13]
* PRKCB (117019414): protein kinase C beta type isoform X1 [K19662; EC 2.7.11.13]
* PRKCG (117035150): protein kinase C gamma type [K19663; EC 2.7.11.13]
* NOTCH2 (117014380): neurogenic locus notch homolog protein 2 [K20994]
* NOTCH3 (117038037): LOW QUALITY PROTEIN: neurogenic locus notch homolog protein 3 [K20995]
* NOTCH4 (117020739): neurogenic locus notch homolog protein 4 isoform X1 [K20996]
* FSCN1 (117016994): fascin 1 [K23551]
* ZEB2 (117025795): zinc finger homeobox protein 2 [K23560]
* SOX4 (117027625): transcription factor SOX4 (SOX group C) [K23581]
* FOXP1 (117036746): forkhead box protein P1 [K23582]
